Cell cycle organisation > germline development > male germ cell division > regulatory factor (DUO3)
Erigeron canadensis, MapMan bin assignment (PLAZA 5.0)

Identifier: 13.7.1.3
Parent bin: Cell cycle organisation > germline development > male germ cell division

Genes assigned to this bin (1):
- ECA236G1013
